Valine, leucine, and isoleucine metabolism in Bacillus oceanisediminis 2691
Subsystem of EMBL GEMs Bacillus oceanisediminis 2691, a genome-scale metabolic model of Bacillus oceanisediminis 2691. It holds 19 reactions and 19 genes.
The model file names no subsystems; reactions are grouped by the subsystem or pathway that their identifiers have in BiGG, VMH, KEGG or MetaCyc, so a group may be only a fragment of its pathway.

1. 3-hydroxyisobutyryl-CoA hydrolase, EC 3.1.2.4
   H2O + (S)-3-Hydroxyisobutyryl-CoA → Coenzyme A + H+ + 3-Hydroxy-2-methylpropanoate  (cytosol)
   Genes: WP_019381701.1

2. Acetolactate synthase, EC 2.2.1.6
   H+ + 2 Pyruvate → (S)-2-Acetolactate + CO2  (cytosol)
   Genes: WP_019381318.1 or (WP_009333175.1 and WP_019383249.1)

3. Ketol-acid reductoisomerase (2,3-dihydroxy-3-methylbutanoate), EC 1.1.1.86
   (R)-2,3-Dihydroxy-3-methylbutanoate + Nicotinamide adenine dinucleotide phosphate ⇌ (S)-2-Acetolactate + H+ + Nicotinamide adenine dinucleotide phosphate - reduced  (cytosol)
   Genes: WP_019383248.1

4. Acyl CoA dehydrogenase  isobutyryl CoA, EC 1.3.99.2
   O2 + 2 Isobutyryl-CoA → 2 H2O + 2 2-Methylprop-2-enoyl-CoA  (cytosol)
   Genes: WP_009332986.1 or WP_009335735.1 or WP_019383260.1

5. Dihydroxy-acid dehydratase (2,3-dihydroxy-3-methylbutanoate), EC 4.2.1.9
   (R)-2,3-Dihydroxy-3-methylbutanoate → 3-Methyl-2-oxobutanoate + H2O  (cytosol)
   Genes: WP_033196461.1

6. 2-isopropylmalate synthase, EC 2.3.3.13
   3-Methyl-2-oxobutanoate + Acetyl-CoA + H2O → 3-Carboxy-3-hydroxy-4-methylpentanoate + Coenzyme A + H+  (cytosol)
   Genes: WP_009333173.1

7. 2-isopropylmalate hydratase, EC 4.2.1.33
   2-Isopropylmaleate + H2O ⇌ 3-Carboxy-3-hydroxy-4-methylpentanoate  (cytosol)
   Genes: WP_019383159.1 or (WP_009334429.1 and WP_019383159.1) or (WP_019383245.1 and WP_019383246.1)

8. Valine dehydrogenase, EC 1.4.1.23, 1.4.1.9
   H2O + Nicotinamide adenine dinucleotide + L-Valine ⇌ 3-Methyl-2-oxobutanoate + H+ + Nicotinamide adenine dinucleotide - reduced + Ammonium  (cytosol)
   Genes: WP_009332881.1

9. Valine transaminase, EC 2.6.1.6
   2-Oxoglutarate + L-Valine ⇌ 3-Methyl-2-oxobutanoate + L-Glutamate  (cytosol)
   Genes: WP_019379947.1

10. Isoleucine transaminase, EC 2.6.1.42
   2-Oxoglutarate + L-Isoleucine ⇌ (S)-3-Methyl-2-oxopentanoate + L-Glutamate  (cytosol)
   Genes: WP_019379947.1

11. Leucine transaminase, EC 2.6.1.67
   2-Oxoglutarate + L-Leucine ⇌ 4-Methyl-2-oxopentanoate + L-Glutamate  (cytosol)
   Genes: WP_019379947.1

12. L leucine dehydrogenase, EC 1.4.1.9
   H2O + L-Leucine + Nicotinamide adenine dinucleotide ⇌ 4-Methyl-2-oxopentanoate + H+ + Nicotinamide adenine dinucleotide - reduced + Ammonium  (cytosol)
   Genes: WP_009332881.1

13. 3-isopropylmalate dehydrogenase, EC 1.1.1.85
   3-Carboxy-2-hydroxy-4-methylpentanoate + Nicotinamide adenine dinucleotide → 3-Carboxy-4-methyl-2-oxopentanoate + H+ + Nicotinamide adenine dinucleotide - reduced  (cytosol)
   Genes: WP_019383247.1

14. 2-Oxo-4-methyl-3-carboxypentanoate decarboxylation, EC 1.1.1.85
   3-Carboxy-4-methyl-2-oxopentanoate + H+ → 4-Methyl-2-oxopentanoate + CO2  (cytosol)
   Genes: none (spontaneous)

15. 3-isopropylmalate dehydratase, EC 4.2.1.33
   3-Carboxy-2-hydroxy-4-methylpentanoate ⇌ 2-Isopropylmaleate + H2O  (cytosol)
   Genes: WP_019383159.1 or (WP_009334429.1 and WP_019383159.1) or (WP_019383245.1 and WP_019383246.1)

16. L-threonine deaminase, EC 4.3.1.19
   L-Threonine → 2-Oxobutanoate + Ammonium  (cytosol)
   Genes: WP_009332618.1 or WP_033196584.1

17. 2-aceto-2-hydroxybutanoate synthase, EC 2.2.1.6
   2-Oxobutanoate + H+ + Pyruvate → (S)-2-Aceto-2-hydroxybutanoate + CO2  (cytosol)
   Genes: WP_009333175.1 and WP_019383249.1

18. Ketol-acid reductoisomerase (2-Acetolactate), EC 1.1.1.86
   (S)-2-Aceto-2-hydroxybutanoate + H+ + Nicotinamide adenine dinucleotide phosphate - reduced ⇌ (R)-2,3-Dihydroxy-3-methylpentanoate + Nicotinamide adenine dinucleotide phosphate  (cytosol)
   Genes: WP_019383248.1

19. Dihydroxy-acid dehydratase (2,3-dihydroxy-3-methylpentanoate), EC 4.2.1.9
   (R)-2,3-Dihydroxy-3-methylpentanoate → (S)-3-Methyl-2-oxopentanoate + H2O  (cytosol)
   Genes: WP_033196461.1

Genes: WP_019381701.1, WP_009333175.1, WP_019383249.1, WP_019381318.1, WP_009332986.1, WP_009335735.1, WP_019383260.1, WP_033196461.1, WP_019379947.1, WP_019383247.1, WP_019383159.1, WP_009334429.1, WP_019383245.1, WP_019383246.1, WP_009333173.1, WP_019383248.1, WP_009332881.1, WP_009332618.1, WP_033196584.1